Pathway: Taurine and hypotaurine metabolism - Bradyrhizobium quebecense
KEGG pathway bqb00430
Organism: Bradyrhizobium quebecense (Prokaryotes > Bacteria > Alphaproteobacteria > Bradyrhizobium)
Genes are placed on KEGG's reference pathway by orthology. The organism may not use every step.
Class: Metabolism > Metabolism of other amino acids

## Phosphate acetyltransferase-acetate kinase pathway, acetyl-CoA => acetate (module M00579, complete in this genome)
1) Acetyl-CoA <=> Acetyl phosphate. Acetyl-CoA + Orthophosphate <=> CoA + Acetyl phosphate (R00230, EC 2.3.1.8). Catalysed by phosphate acetyltransferase: J4P68_0011315.
2) Acetyl phosphate <=> Acetate. ATP + Acetate <=> ADP + Acetyl phosphate (R00315, EC 2.7.2.1). Catalysed by acetate kinase: J4P68_0011310.

## Further reactions
* Taurine => 5-L-Glutamyl-taurine. (5-L-Glutamyl)-peptide + Taurine <=> Peptide + 5-L-Glutamyl-taurine (R01687, EC 2.3.2.2). Catalysed by gamma-glutamyltranspeptidase / glutathione hydrolase: J4P68_0009950, ggt (J4P68_0018995), ggt (J4P68_0020030), ggt (J4P68_0028720), J4P68_0031485, J4P68_0034035, ggt (J4P68_0035645).
* L-Alanine <=> Pyruvate. L-Alanine + NAD+ + H2O <=> Pyruvate + Ammonia + NADH + H+ (R00396, EC 1.4.1.1). Catalysed by alanine dehydrogenase: ald (J4P68_0028480).

## Modules complete in this genome
* Phosphate acetyltransferase-acetate kinase pathway, acetyl-CoA => acetate (M00579)
